A KEGG organism pathway
Organism: Legionella geestiana (Prokaryotes > Bacteria > other Gammaproteobacteria > Legionella)
Derived from the reference map by orthology, which does not show that the pathway is active here.

## Interactions and regulation (reference wiring, genes placed by orthology)
* Key: -> activation, -| inhibition, => induced expression, =| repressed expression, --- binding, -+- dissociation, ..> indirect effect, -/- lost interaction, ... state change.
* E4T54_11610 [cpxA] -> E4T54_11615 [cpxR]
* E4T54_11615 [cpxR] => E4T54_07225 [amiABC]; E4T54_01855 [degP]; E4T54_06630 [dsbA]
* E4T54_03105 [acrA]/E4T54_10695 [acrA] --- E4T54_03100 [acrB]/E4T54_07010 [acrB]/E4T54_10690 [acrB]
* the complex of E4T54_03105 [acrA]/E4T54_10695 [acrA] + E4T54_03100 [acrB]/E4T54_07010 [acrB]/E4T54_10690 [acrB] --- E4T54_10610 [tolC]
* lpxA -> KDO2-lipid A

## Genes
* E4T54_05800: phospholipid:lipid
* E4T54_11610: HAMP domain-containing protein [K07640; EC 2.7.13.3]
* E4T54_11615: response regulator transcription factor [K07662]
* E4T54_07225: N-acetylmuramoyl-L-alanine amidase [K01448; EC 3.5.1.28]
* E4T54_01855: Do family serine endopeptidase [K04771; EC 3.4.21.107]
* E4T54_06630: thiol:disulfide interchange protein DsbA/DsbL [K03673; EC 1.8.4.15]
* E4T54_03105: efflux RND transporter periplasmic adaptor subunit [K03585]
* E4T54_10695: efflux RND transporter periplasmic adaptor subunit [K03585]
* E4T54_03100: efflux RND transporter permease subunit [K18138]
* E4T54_07010: efflux RND transporter permease subunit [K18138]
* E4T54_10690: multidrug efflux protein [K18138]
* E4T54_10610: hypothetical protein [K12340]
* lpxA (E4T54_08090): acyl-ACP--UDP-N-acetylglucosamine O-acyltransferase [K00677; EC 2.3.1.129]

Name of this pathway: Cationic antimicrobial peptide (CAMP) resistance - Legionella geestiana
KEGG pathway lgt01503
Class: Human Diseases > Drug resistance: antimicrobial

Cationic antimicrobial peptides (CAMPs) play an important role in host defense against microbial infection and are key components of the innate immune response. These are found among all classes of life ranging from prokaryotes to humans. In addition to the natural peptides, thousands of synthetic variants have been produced. CAMPs weaken the integrity of the bacterial inner and outer membranes and subsequently kill bacterial cells. On the other hand, bacteria have developed a number of mechanisms against CAMPs. These resistance mechanisms include decreased affinity to CAMPs by substitution of anionic cell surface constituents with cationic molecules; biosynthesis and crosslinking of cell envelope components; external trapping mechanisms that bind or neutralize the CAMPs by direct secretion of proteins, or the release of CAMPs binding molecules from the host cell surface; membrane efflux pumps; and production of peptidases.
